cis-vaccenate biosynthesis in Undaria pinnatifida
Subsystem of 16bestgem Undaria pinnatifida, a genome-scale metabolic model of Undaria pinnatifida. It holds 5 reactions and 18 genes.

1. (Z)-hexadec-11-enoyl-[acyl-carrier protein]:malonyl-[acyl-carrier protein] C-acyltransferase (decarboxylating) (2.3.1.179-RXN)
   a palmitoleoyl-[acp] + a malonyl-[acp] + H+ => an (11Z)-3-oxooctadec-11-enoyl-[acp] + CO2 + a soluble [acyl-carrier protein]  (cytosol)
   Genes: (UNPIN0307CG0040) or (UNPIN0213CG0010) or (UNPIN0010CG0380) or (UNPIN0213CG0010 and UNPIN0010CG0380) or (UNPIN0010CG0550)

2. 3-oxo-cis-vaccenoyl-[acyl-carrier protein] reductase (RXN-9556)
   an (11Z)-3-oxooctadec-11-enoyl-[acp] + NADPH + H+ => a (3R,11Z)-3-hydroxyoctadec-11-enoyl-[acp] + NADP+  (cytosol)
   Genes: (UNPIN0001CG0270) or (UNPIN0001CG0840) or (UNPIN0161CG0250) or (UNPIN0219CG0160) or (UNPIN0030CG0120) or (UNPIN1040CG0070)

3. 3-hydroxy-cis-vaccenoyl-[acyl-carrier protein] dehydratase (RXN-9557)
   a (3R,11Z)-3-hydroxyoctadec-11-enoyl-[acp] => a (2E,11Z)-octadeca-2,11-dienoyl-[acp] + H2O  (cytosol)
   Genes: predicted_A_nodosum_M_contig69_70_1_vs_LG29;predicted_Ecto_sp6_S_contig16_4422_1_vs_LG29;predicted_P_littoralis_Contig116_20_1_vs_LG29;predicted_F_serratus_M_contig326_10484_1_vs_LG29;predicted_D_dichotoma_M_contig1250_1968_1_vs_LG29;predicted_S_ischiensis_contig25_7880_1_vs_LG29;predicted_Ec_06_001380_1_vs_LG29;predicted_gene_593772_vs_LG29;predicted_S_latissima_F_contig394_11017_1_vs_LG29;predicted_E_fasciculatus_M_contig39_11955_1_vs_LG29;predicted_S_promiscuus_M_contig3_9452_1_vs_LG29;predicted_C_linearis_contig114_1592_1_vs_LG29;predicted_E_crouaniorum_2c_M_contig34_10417_1_vs_LG29

4. RXN-9558
   a (2E,11Z)-octadeca-2,11-dienoyl-[acp] + NADH + H+ => a cis-vaccenoyl-[acp] + NAD+  (cytosol)
   Genes: (UNPIN0585CG0030) or (UNPIN0297CG0150) or (UNPIN0565CG0060) or (UNPIN0297CG0160)

5. RXN-9555
   a cis-vaccenoyl-[acp] + H2O => cis-vaccenate + a soluble [acyl-carrier protein] + H+  (cytosol)
   Genes: (UNPIN0013CG0420) or (UNPIN0032CG0760) or (UNPIN0113CG0030) or (UNPIN0113CG0030 and UNPIN0013CG0420)

Genes: UNPIN0307CG0040, UNPIN0213CG0010, UNPIN0010CG0380, UNPIN0010CG0550, UNPIN0013CG0420, UNPIN0032CG0760, UNPIN0113CG0030, UNPIN0001CG0270, UNPIN0001CG0840, UNPIN0161CG0250, UNPIN0219CG0160, UNPIN0030CG0120, UNPIN1040CG0070, predicted_A_nodosum_M_contig69_70_1_vs_LG29;predicted_Ecto_sp6_S_contig16_4422_1_vs_LG29;predicted_P_littoralis_Contig116_20_1_vs_LG29;predicted_F_serratus_M_contig326_10484_1_vs_LG29;predicted_D_dichotoma_M_contig1250_1968_1_vs_LG29;predicted_S_ischiensis_contig25_7880_1_vs_LG29;predicted_Ec_06_001380_1_vs_LG29;predicted_gene_593772_vs_LG29;predicted_S_latissima_F_contig394_11017_1_vs_LG29;predicted_E_fasciculatus_M_contig39_11955_1_vs_LG29;predicted_S_promiscuus_M_contig3_9452_1_vs_LG29;predicted_C_linearis_contig114_1592_1_vs_LG29;predicted_E_crouaniorum_2c_M_contig34_10417_1_vs_LG29, UNPIN0585CG0030, UNPIN0297CG0150, UNPIN0565CG0060, UNPIN0297CG0160